# Folate transport and metabolism - Fusarium poae
KEGG pathway fpoa04981
Organism: Fusarium poae (Eukaryotes > Fungi > Ascomycetes > Sordariomycetes)
Genes are placed on KEGG's reference pathway by orthology. The organism may not use every step.
Class: Organismal Systems > Digestive system

[Genes]
- FPOAC1_011860: hypothetical protein [K01934; EC 6.3.3.2]
- FPOAC1_003371: hypothetical protein [K00288; EC 1.5.1.5, 3.5.4.9, 6.3.4.3]
- FPOAC1_010897: hypothetical protein [K25004; EC 1.5.1.53]
- FPOAC1_012085: hypothetical protein [K25004; EC 1.5.1.53]
- FPOAC1_007994: hypothetical protein [K05665; EC 7.6.2.3]
- FPOAC1_001494: hypothetical protein [K05681]
- FPOAC1_008013: hypothetical protein [K05681]
- MET6 (FPOAC1_000714): methionine-synthesizing 5- methyltetrahydropteroyltriglutamate--homocysteine methyltransferase [K01930; EC 6.3.2.17]
- FPOAC1_000715: hypothetical protein [K01930; EC 6.3.2.17]
- FPOAC1_010999: hypothetical protein [K00287; EC 1.5.1.3]
- CBS2_1 (FPOAC1_002948): Cytochrome B translational activator protein cbs2 [K00600; EC 2.1.2.1]
- CBS2_2 (FPOAC1_004435): Cytochrome B translational activator protein cbs2 [K00600; EC 2.1.2.1]
- FPOAC1_009647: hypothetical protein [K00600; EC 2.1.2.1]
- FPOAC1_001115: hypothetical protein [K00560; EC 2.1.1.45]
- FPOAC1_012482: hypothetical protein [K00547; EC 2.1.1.10]
